Reactions with no subsystem in Bacteroides ndongoniae (metagenomic species pangenome msp_0217) (part 3 of 3)
Subsystem of Gut microbiome atlas model msp_0217, a genome-scale metabolic model of Bacteroides ndongoniae (metagenomic species pangenome msp_0217). It holds 543 reactions.

370. rubredoxin:superoxide oxidoreductase (rxn06958), EC 1.15.1.2
   2 H+ + O2- + Reduced rubredoxin ⇌ H2O2 + Oxidized rubredoxin  (cytosol)

371. rxn07056, EC 3.5.1.1, 3.5.1.2, 3.5.1.3, 3.5.1.4, 3.5.1.5, 3.5.1.6, 3.5.1.12, 3.5.1.19, 3.5.1.20, 3.5.1.29, 3.5.1.30, 3.5.1.35, 3.5.1.38, 3.5.1.42, 3.5.1.43, 3.5.1.44
   H2O + Amide → NH3 + Carboxylic acid  (cytosol)

372. rxn07059, EC 3.5.3.5, 3.5.3.6, 3.5.3.9, 3.5.3.12, 3.5.3.13
   NH3 + Amide → H2O + H+ + Amidines  (cytosol)

373. NADH:quinone oxidoreductase (rxn07251), EC 1.6.5.2
   NADH + H+ + Chinone → NAD + Quinol  (cytosol)

374. rxn07846, EC 4.6.1.-
   2 GTP ⇌ 2 PPi + cdiGMP  (cytosol)

375. 3-oxoacyl-[acyl-carrier-protein] reductase (n-C4:0) (rxn07994), EC 1.1.1.100
   NADPH + H+ + Acetoacetyl-ACP → NADP + (R)-3-Hydroxyacyl-[acyl-carrier protein]  (cytosol)

376. 3-oxoacyl-[acyl-carrier-protein] synthase (n-C12:1) (rxn07997), EC 2.3.1.41
   H+ + Malonyl-acyl-carrierprotein- + cis-dec-3-enoyl-[acyl-carrier protein] → CO2 + ACP + 3-oxo-cis-dodec-5-enoyl-[acyl-carrier protein]  (cytosol)

377. 3-oxoacyl-[acyl-carrier-protein] reductase (n-C12:1) (rxn07987), EC 1.1.1.100
   NADPH + H+ + 3-oxo-cis-dodec-5-enoyl-[acyl-carrier protein] → NADP + (R)-3-hydroxy-cis-dodec-5-enoyl-[acyl-carrier protein]  (cytosol)

378. 3-oxoacyl-[acyl-carrier-protein] synthase (n-C18:0) (rxn08001), EC 2.3.1.41
   H+ + Malonyl-acyl-carrierprotein- + Palmitoyl-ACP → CO2 + ACP + 3-Oxooctadecanoyl-[acyl-carrier protein]  (cytosol)

379. 3-oxoacyl-[acyl-carrier-protein] reductase (n-C18:0) (rxn07992), EC 1.1.1.100
   NADPH + H+ + 3-Oxooctadecanoyl-[acyl-carrier protein] → NADP + R-3-Hydroxyoctadecanoyl-acyl-carrierprotein-  (cytosol)

380. Arbutin 6-phosphate glucohydrolase (rxn08025), EC 3.2.1.86
   H2O + Arbutin-6P → D-glucose-6-phosphate + Quinol  (cytosol)

381. Biotin synthase (rxn08180), EC 2.8.1.6
   S-Adenosyl-L-methionine + S + Dethiobiotin → L-Methionine + H+ + BIOT + 5'-Deoxyadenosine  (cytosol)

382. cyclopropane fatty acid synthase (Phosphatidylglycerol, n-C16:0) (rxn08207), EC 2.1.1.79
   2 S-Adenosyl-L-methionine + Phosphatidylglycerol dihexadec-9-enoyl → 2 S-Adenosyl-homocysteine + 2 H+ + cyclopropane phosphatidylglycerol dihexadec-9,10-cyclo-anoyl  (cytosol)

383. cyclopropane fatty acid synthase (Phosphatidylglycerol, n-C18:0) (rxn08209), EC 2.1.1.79
   2 S-Adenosyl-L-methionine + Phosphatidylglycerol dioctadec-11-enoyl → 2 S-Adenosyl-homocysteine + 2 H+ + cyclopropane phosphatidylglycerol dioctadec-11,12-cyclo-anoyl  (cytosol)

384. diacylglycerol kinase (n-C12:0) (rxn08294), EC 2.7.1.107
   ATP + 1,2-Diacyl-sn-glycerol didodecanoyl → ADP + 1,2-didodecanoyl-sn-glycerol 3-phosphate  (cytosol)

385. diacylglycerol kinase (n-C14:0) (rxn08295), EC 2.7.1.107
   ATP + 1,2-Diacyl-sn-glycerol ditetradecanoyl → ADP + 1,2-ditetradecanoyl-sn-glycerol 3-phosphate  (cytosol)

386. diacylglycerol kinase (n-C14:1) (rxn08296), EC 2.7.1.107
   ATP + 1,2-Diacyl-sn-glycerol ditetradec-7-enoyl → ADP + 1,2-ditetradec-7-enoyl-sn-glycerol 3-phosphate  (cytosol)

387. diacylglycerol kinase (n-C16:0) (rxn08297), EC 2.7.1.107
   ATP + 1,2-Diacyl-sn-glycerol dihexadecanoyl → ADP + 1,2-dihexadecanoyl-sn-glycerol 3-phosphate  (cytosol)

388. diacylglycerol kinase (n-C16:1) (rxn08298), EC 2.7.1.107
   ATP + 1,2-Diacyl-sn-glycerol dihexadec-9-enoyl → ADP + 1,2-dihexadec-9-enoyl-sn-glycerol 3-phosphate  (cytosol)

389. diacylglycerol kinase (n-C18:0) (rxn08299), EC 2.7.1.107
   ATP + 1,2-Diacyl-sn-glycerol dioctadecanoyl → ADP + 1,2-dioctadecanoyl-sn-glycerol 3-phosphate  (cytosol)

390. diacylglycerol kinase (n-C18:1) (rxn08300), EC 2.7.1.107
   ATP + 1,2-Diacyl-sn-glycerol dioctadec-11-enoyl → ADP + 1,2-dioctadec-11-enoyl-sn-glycerol 3-phosphate  (cytosol)

391. enoyl-[acyl-carrier-protein] reductase (NADH) (n-C12:1) (rxn08386), EC 1.3.1.9
   NADH + H+ + trans-3-cis-5-dodecenoyl-[acyl-carrier protein] → NAD + cis-dodec-5-enoyl-[acyl-carrier protein]  (cytosol)

392. 3-oxoacyl-[acyl-carrier-protein] synthase (n-C14:1) (rxn07998), EC 2.3.1.41
   H+ + Malonyl-acyl-carrierprotein- + cis-dodec-5-enoyl-[acyl-carrier protein] → CO2 + ACP + 3-oxo-cis-myristol-7-eoyl-[acyl-carrier protein]  (cytosol)

393. 3-oxoacyl-[acyl-carrier-protein] reductase (n-C14:1) (rxn07989), EC 1.1.1.100
   NADPH + H+ + 3-oxo-cis-myristol-7-eoyl-[acyl-carrier protein] → NADP + (R)-3-hydroxy-cis-myristol-7-eoyl-[acyl-carrier protein]  (cytosol)

394. enoyl-[acyl-carrier-protein] reductase (NADPH) (n-C12:1) (rxn08387), EC 1.3.1.10
   NADPH + H+ + trans-3-cis-5-dodecenoyl-[acyl-carrier protein] → NADP + cis-dodec-5-enoyl-[acyl-carrier protein]  (cytosol)

395. enoyl-[acyl-carrier-protein] reductase (NADH) (n-C14:1) (rxn08390), EC 1.3.1.9
   NADH + H+ + trans-3-cis-7-myristoleoyl-[acyl-carrier protein] → NAD + Tetradecenoyl-ACP  (cytosol)

396. 3-oxoacyl-[acyl-carrier-protein] synthase (n-C16:1) (rxn08000), EC 2.3.1.41
   H+ + Malonyl-acyl-carrierprotein- + Tetradecenoyl-ACP → CO2 + ACP + 3-oxo-cis-palm-9-eoyl-[acyl-carrier protein]  (cytosol)

397. 3-oxoacyl-[acyl-carrier-protein] reductase (n-C16:1) (rxn07991), EC 1.1.1.100
   NADPH + H+ + 3-oxo-cis-palm-9-eoyl-[acyl-carrier protein] → NADP + (R)-3-hydroxy-cis-palm-9-eoyl-[acyl-carrier protein]  (cytosol)

398. fatty-acyl-ACP hydrolase (rxn08435), EC 3.1.2.14
   H2O + Tetradecenoyl-ACP → H+ + ACP + tetradecenoate  (cytosol)

399. enoyl-[acyl-carrier-protein] reductase (NADPH) (n-C14:1) (rxn08391), EC 1.3.1.10
   NADPH + H+ + trans-3-cis-7-myristoleoyl-[acyl-carrier protein] → NADP + Tetradecenoyl-ACP  (cytosol)

400. enoyl-[acyl-carrier-protein] reductase (NADH) (n-C16:1) (rxn08394), EC 1.3.1.9
   NADH + H+ + trans-3-cis-9-palmitoleoyl-[acyl-carrier protein] → NAD + Hexadecenoyl-ACP  (cytosol)

401. 3-oxoacyl-[acyl-carrier-protein] synthase (n-C18:1) (rxn08002), EC 2.3.1.41
   H+ + Malonyl-acyl-carrierprotein- + Hexadecenoyl-ACP → CO2 + ACP + 3-oxo-cis-vacc-11-enoyl-[acyl-carrier protein]  (cytosol)

402. 3-oxoacyl-[acyl-carrier-protein] reductase (n-C18:1) (rxn07993), EC 1.1.1.100
   NADPH + H+ + 3-oxo-cis-vacc-11-enoyl-[acyl-carrier protein] → NADP + (R)-3-hydroxy-cis-vacc-11-enoyl-[acyl-carrier protein]  (cytosol)

403. fatty-acyl-ACP hydrolase (rxn08437), EC 3.1.2.14
   H2O + Hexadecenoyl-ACP → H+ + ACP + hexadecenoate  (cytosol)

404. enoyl-[acyl-carrier-protein] reductase (NADPH) (n-C16:1) (rxn08395), EC 1.3.1.10
   NADPH + H+ + trans-3-cis-9-palmitoleoyl-[acyl-carrier protein] → NADP + Hexadecenoyl-ACP  (cytosol)

405. enoyl-[acyl-carrier-protein] reductase (NADH) (n-C18:0) (rxn08396), EC 1.3.1.9
   NADH + H+ + trans-octadec-2-enoyl-[acyl-carrier protein] → NAD + Octadecanoyl-ACP  (cytosol)

406. enoyl-[acyl-carrier-protein] reductase (NADPH) (n-C18:0) (rxn08397), EC 1.3.1.10
   NADPH + H+ + trans-octadec-2-enoyl-[acyl-carrier protein] → NADP + Octadecanoyl-ACP  (cytosol)

407. enoyl-[acyl-carrier-protein] reductase (NADH) (n-C18:1) (rxn08398), EC 1.3.1.9
   NADH + H+ + trans-3-cis-11-vacceoyl-[acyl-carrier protein] → NAD + Octadecenoyl-ACP  (cytosol)

408. fatty-acyl-ACP hydrolase (rxn09455), EC 3.1.2.14
   H2O + Octadecenoyl-ACP → H+ + ACP + octadecenoate  (cytosol)

409. enoyl-[acyl-carrier-protein] reductase (NADPH) (n-C18:1) (rxn08399), EC 1.3.1.10
   NADPH + H+ + trans-3-cis-11-vacceoyl-[acyl-carrier protein] → NADP + Octadecenoyl-ACP  (cytosol)

410. fatty-acid-CoA ligase (decanoate transport via vectoral Co-A coupling) (rxn08448), EC 6.2.1.3
   ATP + CoA + H+ + Decanoate → PPi + AMP + Decanoyl-CoA  (cytosol)

411. fatty-acid-CoA ligase (hexanoate transport via vectoral Co-A coupling) (rxn08456), EC 6.2.1.3
   ATP + CoA + H+ + Hexanoate → PPi + AMP + Hexanoyl-CoA  (cytosol)

412. fatty-acid-CoA ligase (octanoate transport via vectoral Co-A coupling) (rxn08457), EC 6.2.1.3
   ATP + CoA + H+ + octanoate → PPi + AMP + Octanoyl-CoA  (cytosol)

413. Glycerophosphodiester phosphodiesterase (Glycerophosphoserine) (rxn08668), EC 3.1.4.46
   H2O + Glycerophosphoserine → L-Serine + Glycerol-3-phosphate  (cytosol)

414. heptosyltransferase IV (LPS core synthesis) (rxn08713), EC 2.4.1.56
   ADP-L-glycero-D-manno-heptose + glucosyl-glucosyl-galactosyl-glucosyl-inner core oligosaccharide lipid A ⇌ ADP + core oligosaccharide lipid A  (cytosol)

415. Lysophospholipase L1 (2-acylglycerophosphoethanolamine, n-C12:0) (periplasm) (rxn08803), EC 3.1.1.5
   H2O + 1-Acyl-sn-glycero-3-phosphoethanolamine dodecanoyl → H+ + Glycerophosphoethanolamine + ddca  (cytosol)

416. Lysophospholipase L1 (2-acylglycerophosphoethanolamine, n-C14:0) (periplasm) (rxn08804), EC 3.1.1.5
   H2O + 1-Acyl-sn-glycero-3-phosphoethanolamine tetradecanoyl → H+ + Glycerophosphoethanolamine + Myristic acid  (cytosol)

417. Lysophospholipase L1 (2-acylglycerophosphoethanolamine, n-C14:1) (periplasm) (rxn08805), EC 3.1.1.5
   H2O + 1-Acyl-sn-glycero-3-phosphoethanolamine tetradec-7-enoyl → H+ + Glycerophosphoethanolamine + tetradecenoate  (cytosol)

418. Lysophospholipase L1 (2-acylglycerophosphoethanolamine, n-C16:0) (periplasm) (rxn08806), EC 3.1.1.5
   H2O + 1-Acyl-sn-glycero-3-phosphoethanolamine hexadecanoyl → H+ + Palmitate + Glycerophosphoethanolamine  (cytosol)

419. Lysophospholipase L1 (2-acylglycerophosphoethanolamine, n-C16:1) (periplasm) (rxn08807), EC 3.1.1.5
   H2O + 1-Acyl-sn-glycero-3-phosphoethanolamine hexadec-9-enoyl → H+ + Glycerophosphoethanolamine + hexadecenoate  (cytosol)

420. Lysophospholipase L1 (2-acylglycerophosphoethanolamine, n-C18:0) (periplasm) (rxn08808), EC 3.1.1.5
   H2O + H+ + L-2-Lysophosphatidylethanolamine → Glycerophosphoethanolamine + ocdca  (cytosol)

421. Lysophospholipase L1 (2-acylglycerophosphoethanolamine, n-C18:1) (periplasm) (rxn08809), EC 3.1.1.5
   H2O + L-2-Lysophosphatidylethanolamine → H+ + Glycerophosphoethanolamine + octadecenoate  (cytosol)

422. Lysophospholipase L1 (2-acylglycerophosphoglycerol, n-C12:0) (periplasm) (rxn08810), EC 3.1.1.5
   H2O + 1-Acyl-sn-glycero-3-phosphoglycerol dodecanoyl → H+ + ddca + Glycerophosphoglycerol  (cytosol)

423. Glycerophosphodiester phosphodiesterase (Glycerophosphoglycerol) (rxn08669), EC 3.1.4.46
   H2O + Glycerophosphoglycerol → Glycerol-3-phosphate + Glycerol  (cytosol)

424. Lysophospholipase L1 (2-acylglycerophosphoglycerol, n-C14:0) (periplasm) (rxn08811), EC 3.1.1.5
   H2O + 1-Acyl-sn-glycero-3-phosphoglycerol tetradecanoyl → H+ + Glycerophosphoglycerol + Myristic acid  (cytosol)

425. Lysophospholipase L1 (2-acylglycerophosphoglycerol, n-C14:1) (periplasm) (rxn08812), EC 3.1.1.5
   H2O + 1-Acyl-sn-glycero-3-phosphoglycerol tetradec-7-enoyl → H+ + Glycerophosphoglycerol + tetradecenoate  (cytosol)

426. Lysophospholipase L1 (2-acylglycerophosphoglycerol, n-C16:0) (periplasm) (rxn08813), EC 3.1.1.5
   H2O + 1-Acyl-sn-glycero-3-phosphoglycerol hexadecanoyl → H+ + Palmitate + Glycerophosphoglycerol  (cytosol)

427. Lysophospholipase L1 (2-acylglycerophosphoglycerol, n-C16:1) (periplasm) (rxn08814), EC 3.1.1.5
   H2O + 1-Acyl-sn-glycero-3-phosphoglycerol hexadec-9-enoyl → H+ + Glycerophosphoglycerol + hexadecenoate  (cytosol)

428. Lysophospholipase L1 (2-acylglycerophosphoglycerol, n-C18:0) (periplasm) (rxn08815), EC 3.1.1.5
   H2O + 1-Acyl-sn-glycero-3-phosphoglycerol octadecanoyl → H+ + ocdca + Glycerophosphoglycerol  (cytosol)

429. Lysophospholipase L1 (2-acylglycerophosphoglycerol, n-C18:1) (periplasm) (rxn08816), EC 3.1.1.5
   H2O + 1-Acyl-sn-glycero-3-phosphoglycerol octadec-11-enoyl → H+ + Glycerophosphoglycerol + octadecenoate  (cytosol)

430. Lysophospholipase L2 (2-acylglycerophosphotidate, n-C12:0) (rxn08817), EC 3.1.1.5
   H2O + 2-dodecanoyl-sn-glycerol 3-phosphate → H+ + Glycerol-3-phosphate + ddca  (cytosol)

431. Lysophospholipase L2 (2-acylglycerophosphotidate, n-C14:0) (rxn08818), EC 3.1.1.5
   H2O + 2-tetradecanoyl-sn-glycerol 3-phosphate → H+ + Glycerol-3-phosphate + Myristic acid  (cytosol)

432. Lysophospholipase L2 (2-acylglycerophosphotidate, n-C14:1) (rxn08819), EC 3.1.1.5
   H2O + 2-tetradec-7-enoyl-sn-glycerol 3-phosphate → H+ + Glycerol-3-phosphate + tetradecenoate  (cytosol)

433. Lysophospholipase L2 (2-acylglycerophosphotidate, n-C16:0) (rxn08820), EC 3.1.1.5
   H2O + 2-hexadecanoyl-sn-glycerol 3-phosphate → H+ + Glycerol-3-phosphate + Palmitate  (cytosol)

434. Lysophospholipase L2 (2-acylglycerophosphotidate, n-C16:1) (rxn08821), EC 3.1.1.5
   H2O + 2-hexadec-9-enoyl-sn-glycerol 3-phosphate → H+ + Glycerol-3-phosphate + hexadecenoate  (cytosol)

435. Lysophospholipase L2 (2-acylglycerophosphotidate, n-C18:0) (rxn08822), EC 3.1.1.5
   H2O + 2-octadecanoyl-sn-glycerol 3-phosphate → H+ + Glycerol-3-phosphate + ocdca  (cytosol)

436. Lysophospholipase L2 (2-acylglycerophosphotidate, n-C18:1) (rxn08823), EC 3.1.1.5
   H2O + 2-octadec-11-enoyl-sn-glycerol 3-phosphate → H+ + Glycerol-3-phosphate + octadecenoate  (cytosol)

437. Lysophospholipase L2 (2-acylglycerophosphoethanolamine, n-C12:0) (rxn08838), EC 3.1.1.5
   H2O + 2-Acyl-sn-glycero-3-phosphoethanolamine dodecanoyl → H+ + Glycerophosphoethanolamine + ddca  (cytosol)

438. Lysophospholipase L2 (2-acylglycerophosphoethanolamine, n-C14:0) (rxn08839), EC 3.1.1.5
   H2O + 2-Acyl-sn-glycero-3-phosphoethanolamine tetradecanoyl → H+ + Glycerophosphoethanolamine + Myristic acid  (cytosol)

439. Lysophospholipase L2 (2-acylglycerophosphoethanolamine, n-C14:1) (rxn08840), EC 3.1.1.5
   H2O + 2-Acyl-sn-glycero-3-phosphoethanolamine tetradec-7-enoyl → H+ + Glycerophosphoethanolamine + tetradecenoate  (cytosol)

440. Lysophospholipase L2 (2-acylglycerophosphoethanolamine, n-C16:0) (rxn08841), EC 3.1.1.5
   H2O + 2-Acyl-sn-glycero-3-phosphoethanolamine (n-C16:0) → H+ + Palmitate + Glycerophosphoethanolamine  (cytosol)

441. Lysophospholipase L2 (2-acylglycerophosphoethanolamine, n-C16:1) (rxn08842), EC 3.1.1.5
   H2O + 2-Acyl-sn-glycero-3-phosphoethanolamine hexadec-9-enoyl → H+ + Glycerophosphoethanolamine + hexadecenoate  (cytosol)

442. Lysophospholipase L2 (2-acylglycerophosphoethanolamine, n-C18:0) (rxn08843), EC 3.1.1.5
   H2O + 2-Acyl-sn-glycero-3-phosphoethanolamine (n-C18:0) → H+ + Glycerophosphoethanolamine + ocdca  (cytosol)

443. Lysophospholipase L2 (2-acylglycerophosphoethanolamine, n-C18:1) (rxn08844), EC 3.1.1.5
   H2O + 2-Acyl-sn-glycero-3-phosphoethanolamine octadec-11-enoyl → H+ + Glycerophosphoethanolamine + octadecenoate  (cytosol)

444. Lysophospholipase L2 (2-acylglycerophosphoglycerol, n-C12:0) (rxn08845), EC 3.1.1.5
   H2O + 2-Acyl-sn-glycero-3-phosphoglycerol dodecanoyl → H+ + ddca + Glycerophosphoglycerol  (cytosol)

445. Lysophospholipase L2 (2-acylglycerophosphoglycerol, n-C14:0) (rxn08846), EC 3.1.1.5
   H2O + 2-Acyl-sn-glycero-3-phosphoglycerol tetradecanoyl → H+ + Glycerophosphoglycerol + Myristic acid  (cytosol)

446. Lysophospholipase L2 (2-acylglycerophosphoglycerol, n-C14:1) (rxn08847), EC 3.1.1.5
   H2O + 2-Acyl-sn-glycero-3-phosphoglycerol tetradec-7-enoyl → H+ + Glycerophosphoglycerol + tetradecenoate  (cytosol)

447. Lysophospholipase L2 (2-acylglycerophosphoglycerol, n-C16:0) (rxn08848), EC 3.1.1.5
   H2O + 2-Acyl-sn-glycero-3-phosphoglycerol hexadecanoyl → H+ + Palmitate + Glycerophosphoglycerol  (cytosol)

448. Lysophospholipase L2 (2-acylglycerophosphoglycerol, n-C16:1) (rxn08849), EC 3.1.1.5
   H2O + 2-Acyl-sn-glycero-3-phosphoglycerol hexadec-9-enoyl → H+ + Glycerophosphoglycerol + hexadecenoate  (cytosol)

449. Lysophospholipase L2 (2-acylglycerophosphoglycerol, n-C18:0) (rxn08850), EC 3.1.1.5
   H2O + 2-Acyl-sn-glycero-3-phosphoglycerol octadecanoyl → H+ + ocdca + Glycerophosphoglycerol  (cytosol)

450. Lysophospholipase L2 (2-acylglycerophosphoglycerol, n-C18:1) (rxn08851), EC 3.1.1.5
   H2O + 2-Acyl-sn-glycero-3-phosphoglycerol octadec-11-enoyl → H+ + Glycerophosphoglycerol + octadecenoate  (cytosol)

451. Lysyl-tRNA synthetase (rxn08857), EC 6.1.1.6
   ATP + L-Lysine + H+ + tRNA(Lys) → PPi + AMP + L-Lysine-tRNA (Lys)  (cytosol)

452. murein L,D-carboxypeptidase (murein5px4p) (periplasm) (rxn08926), EC 3.4.17.13
   H2O + two disacharide linked murein units, pentapeptide crosslinked tetrapeptide (A2pm->D-ala) (middle of chain) ⇌ Ala-Ala + two disacharide linked murein units, tripeptide crosslinked tetrapeptide (A2pm->D-ala) (middle of chain)  (cytosol)

453. murein L,D-carboxypeptidase (murein5p5p) (periplasm) (rxn08928), EC 3.4.17.13
   H2O + two linked disacharide pentapeptide murein units (uncrosslinked, middle of chain) ⇌ Ala-Ala + two linked disacharide pentapeptide and tripeptide murein units (uncrosslinked, middle of chain)  (cytosol)

454. murein L,D-carboxypeptidase (murein5px3p) (periplasm) (rxn08930), EC 3.4.17.13
   H2O + two disacharide linked murein units, pentapeptide corsslinked tripeptide (A2pm->A2pm) (middle of chain) ⇌ Ala-Ala + two disacharide linked murein units, tripeptide crosslinked tripeptide (A2pm->A2pm) (middle of chain)  (cytosol)

455. 5'-nucleotidase (dIMP) (rxn09010), EC 3.1.3.5
   H2O + dIMP → Phosphate + H+ + Deoxyinosine  (cytosol)

456. Nucleoside triphosphate tripolyhydrolase (rxn09016), EC 3.1.5.1
   H2O + GTP → H+ + Guanosine + Triphosphate  (cytosol)

457. polyphosphate kinase (rxn09176), EC 2.7.4.1
   ATP + Phosphate + H+ ⇌ ADP + PPi  (cytosol)

458. UDP-N-acetyl-D-glucosamine pyrophosphohydrolase (periplasm) (rxn09341), EC 3.6.1.45
   H2O + UDP-N-acetylglucosamine → UMP + N-Acetyl-D-glucosamine1-phosphate  (cytosol)

459. UDPgalactose pyrophosphohydrolase (rxn09348), EC 3.6.1.45
   H2O + UDP-galactose → UMP + D-Galactose 1-phosphate  (cytosol)

460. UDP-D-glucuronate pyrophosphohydrolase (periplasm) (rxn09355), EC 3.6.1.45
   H2O + UDPglucuronate → UMP + D-Glucuronate 1-phosphate  (cytosol)

461. L-sorbitol dehydrogenase (L-sorbose-producing) (rxn09395), EC 1.1.1.14
   NADH + H+ + L-Sorbose → NAD + D-Gulitol  (cytosol)

462. 1,4-alpha-glucan branching enzyme (rxn09399), EC 2.4.1.18
   Amylose ⇌ Glycogen  (cytosol)

463. cpd00155 phosphorylase (rxn05740), EC 2.4.1.1
   Phosphate + H+ + Glycogen ⇌ Glucose-1-phosphate + glycogen(n-1)  (cytosol)

464. glycogen phosphorylase (rxn10363), EC 2.4.1.1
   Phosphate + H+ + branching glycogen ⇌ Glucose-1-phosphate + glycogen(n-1)branch  (cytosol)

465. glycogen synthase (ADPGlc) (rxn08615), EC 2.4.1.21
   ADPglucose + glycogen(n-1) ⇌ ADP + Glycogen  (cytosol)

466. 1,4-alpha-glucan branching enzyme (glycogen -> bglycogen) (rxn08605), EC 2.4.1.18
   Glycogen ⇌ branching glycogen  (cytosol)

467. glycogen synthase (UDPGlc) (rxn09398), EC 2.4.1.11
   UDP-glucose + glycogen(n-1) ⇌ UDP + Glycogen  (cytosol)

468. methyisocitrate lyase, mitochondrial (rxn09402), EC 4.1.3.30
   2-Methylcitrate → Pyruvate + Succinate  (cytosol)

469. glutamate-5-semialdehyde dehydrogenase (rxn09412), EC 1.2.1.41
   NADH + L-Glutamyl 5-phosphate ⇌ NAD + Phosphate + L-Glutamate5-semialdehyde  (cytosol)

470. fatty-acid--CoA ligase (n-C26:0), peroxisomal (rxn09445), EC 6.2.1.3
   ATP + CoA + H+ + hexacosanoate → PPi + AMP + Hexacosanoyl-CoA  (cytosol)

471. fatty-acid--CoA ligase (n-C24:0), peroxisomal (rxn09446), EC 6.2.1.3
   ATP + CoA + H+ + tetracosanoate → PPi + AMP + Lignoceroyl-CoA  (cytosol)

472. fatty-acyl-ACP hydrolase (rxn09454), EC 3.1.2.14
   H2O + Octadecynoyl-ACP → H+ + ACP + octadecynoate  (cytosol)

473. fatty-acid--CoA ligase (octadecynoate) (rxn09447), EC 6.2.1.3
   ATP + CoA + H+ + octadecynoate → PPi + AMP + Octadecynoyl-CoA  (cytosol)

474. NADH dehydrogenase, mitochondrial (rxn09523), EC 1.6.99.3
   NADH + H+ + Ubiquinone-6 → NAD + Ubiquinol-6  (cytosol)

475. biotin synthase (rxn09531), EC 2.8.1.6
   S + Dethiobiotin → 2 H+ + BIOT  (cytosol)

476. ATP adenylyltransferase (rxn09564), EC 2.7.7.53
   GDP + GTP ⇌ Phosphate + H+ + GppppG  (cytosol)

477. ATP adenylyltransferase (rxn09565), EC 2.7.7.53
   Phosphate + H+ + P1-(5'-adenosyl),P4-(5'-guanosyl) tetraphosphate → ADP + GTP  (cytosol)

478. 4-amino-5-hydroxymethyl-2-methylpyrimidine synthetase (rxn09633)
   AIR → Phosphate + Glycolaldehyde + Toxopyrimidine  (cytosol)

479. cytosine 5-methyltransferase (rxn09888), EC 2.1.1.37
   S-Adenosyl-L-methionine + Cytosine → S-Adenosyl-homocysteine + H+ + 5-Methylcytosine  (cytosol)

480. dihydroxy-acid dehydratase (2,3-dihydroxy-3-methylpentanoate) (rxn09889), EC 4.2.1.9
   2,3-Dihydroxy-3-methylvalerate → H2O + (R)-2-Oxo-3-methylpentanoate  (cytosol)

481. alpha-amylase (rxn09952), EC 3.2.1.1
   Starch ⇌ Dextrin  (cytosol)

482. alpha-N-arabinofuranosidase (rxn09988), EC 3.2.1.55
   2 H2O + Arabinan ⇌ 3 L-Arabinose  (cytosol)

483. D-threo-Aldose:NAD+ 1-oxidoreductase (rxn01288), EC 1.1.1.122
   NAD + L-Arabinose ⇌ NADH + H+ + L-Arabinono-1,5-lactone  (cytosol)

484. Salicin 6-phosphate glucohydrolase (rxn09992), EC 3.2.1.86
   H2O + Salicin-6P → D-glucose-6-phosphate + Saligenin  (cytosol)

485. xylan 1,4-beta-xylosidase (rxn09995), EC 3.2.1.37
   H2O + 1,4-beta-D-Xylan ⇌ Xylose  (cytosol)

486. dCMP deaminase (CMP) (rxn10054), EC 3.5.4.12
   H2O + CMP + H+ → NH3 + UMP  (cytosol)

487. NAD kinase (GTP) (rxn10056), EC 2.7.1.23
   NAD + GTP → NADP + GDP  (cytosol)

488. NAD kinase (dGTP) (rxn10058), EC 2.7.1.23
   NAD + dGTP → NADP + dGDP  (cytosol)

489. NAD kinase (dTTP) (rxn10060), EC 2.7.1.23
   NAD + TTP → NADP + dTDP  (cytosol)

490. cob(I)alamin adenosyltransferase (rxn10091), EC 2.5.1.17
   H2O + ATP + Cbl ⇌ Phosphate + PPi + Calomide  (cytosol)

491. CDP-glycerol:poly(glycerophosphate) glycerophosphotransferase (rxn10192), EC 2.7.8.12
   45 CDPglycerol + N-Acetyl-beta-D-mannosaminyl-1,4-N-acetyl-D- glucosaminyldiphosphoundecaprenol → 45 CMP + Prenol-45n teichoic acid  (cytosol)

492. Poly(glycerol-phosphate) alpha-glucosyltransferase (rxn10193), EC 2.4.1.52
   45 UDP-glucose + Prenol-45n teichoic acid → 45 UDP + Prenol-45n teichoic acid-glucose substituted  (cytosol)

493. isoheptadecanoyl-phosphatidylserine decarboxylase (rxn10232), EC 4.1.1.65
   CO2 + Diisoheptadecanoylphosphatidylethanolamine → 2 H+ + Diisoheptadecanoylphosphatidylserine  (cytosol)

494. anteisoheptadecanoyl-phosphatidylserine decarboxylase (rxn10233), EC 4.1.1.65
   CO2 + Dianteisoheptadecanoylphosphatidylethanolamine → 2 H+ + Dianteisoheptadecanoylphosphatidylserine  (cytosol)

495. isotetradecanoyl-phosphatidylserine decarboxylase (rxn10234), EC 4.1.1.65
   CO2 + Diisotetradecanoylphosphatidylethanolamine → 2 H+ + Diisotetradecanoylphosphatidylserine  (cytosol)

496. isopentadecanoyl-phosphatidylserine decarboxylase (rxn10235), EC 4.1.1.65
   CO2 + Diisopentadecanoylphosphatidylethanolamine → 2 H+ + Diisopentadecanoylphosphatidylserine  (cytosol)

497. anteisopentadecanoyl-phosphatidylserine decarboxylase (rxn10236), EC 4.1.1.65
   CO2 + Dianteisopentadecanoylphosphatidylethanolamine → 2 H+ + Dianteisopentadecanoylphosphatidylserine  (cytosol)

498. isohexadecanoyl-phosphatidylserine decarboxylase (rxn10237), EC 4.1.1.65
   CO2 + Diisohexadecanoylphosphatidylethanolamine → 2 H+ + Diisohexadecanoylphosphatidylserine  (cytosol)

499. isoheptadecanoyl-Diacylglycerol kinase (rxn10253), EC 2.7.1.107
   ATP + 1,2-Diisoheptadecanoyl-sn-glycerol → ADP + 1,2-diisoheptadecanoyl-sn-glycerol 3-phosphate  (cytosol)

500. anteisoheptadecanoyl-Diacylglycerol kinase (rxn10254), EC 2.7.1.107
   ATP + 1,2-Dianteisoheptadecanoyl-sn-glycerol → ADP + 1,2-dianteisoheptadecanoyl-sn-glycerol 3-phosphate  (cytosol)

501. isotetradecanoyl-Diacylglycerol kinase (rxn10255), EC 2.7.1.107
   ATP + 1,2-Diisotetradecanoyl-sn-glycerol → ADP + 1,2-diisotetradecanoyl-sn-glycerol 3-phosphate  (cytosol)

502. isopentadecanoyl-Diacylglycerol kinase (rxn10256), EC 2.7.1.107
   ATP + 1,2-Diisopentadecanoyl-sn-glycerol → ADP + 1,2-diisopentadecanoyl-sn-glycerol 3-phosphate  (cytosol)

503. anteisopentadecanoyl-Diacylglycerol kinase (rxn10257), EC 2.7.1.107
   ATP + 1,2-Dianteisopentadecanoyl-sn-glycerol → ADP + 1,2-dianteisopentadecanoyl-sn-glycerol 3-phosphate  (cytosol)

504. isohexadecanoyl-Diacylglycerol kinase (rxn10258), EC 2.7.1.107
   ATP + 1,2-Diisohexadecanoyl-sn-glycerol → ADP + 1,2-diisohexadecanoyl-sn-glycerol 3-phosphate  (cytosol)

505. palmitoyl-lipoteichoic acid synthesis (n=24), linked, unsubstituted (rxn10289), EC 2.7.8.12
   24 CDPglycerol + Diglucosyl-1,2 dipalmitoylglycerol → 24 CMP + Palmitoyllipoteichoic acid (n=24), linked, unsubstituted  (cytosol)

506. palmitoyl-lipoteichoic acid synthesis (n=24), linked, glucose substituted (rxn10298), EC 2.4.1.52
   24 UDP-glucose + Palmitoyllipoteichoic acid (n=24), linked, unsubstituted → 24 UDP + Palmitoyllipoteichoic acid (n=24), linked, glucose substituted  (cytosol)

507. myristoyl-lipoteichoic acid synthesis (n=24), linked, unsubstituted (rxn10290), EC 2.7.8.12
   24 CDPglycerol + Diglucosyl-1,2 dimyristoylglycerol → 24 CMP + Myristoyllipoteichoic acid (n=24), linked, unsubstituted  (cytosol)

508. myristoyl-lipoteichoic acid synthesis (n=24), linked, glucose substituted (rxn10299), EC 2.4.1.52
   24 UDP-glucose + Myristoyllipoteichoic acid (n=24), linked, unsubstituted → 24 UDP + Myristoyllipoteichoic acid (n=24), linked, glucose substituted  (cytosol)

509. stearoyl-lipoteichoic acid synthesis (n=24), linked, unsubstituted (rxn10291), EC 2.7.8.12
   24 CDPglycerol + Diglucosyl-1,2 distearoylglycerol → 24 CMP + Stearoyllipoteichoic acid (n=24), linked, unsubstituted  (cytosol)

510. stearoyl-lipoteichoic acid synthesis (n=24), linked, glucose substituted (rxn10300), EC 2.4.1.52
   24 UDP-glucose + Stearoyllipoteichoic acid (n=24), linked, unsubstituted → 24 UDP + Stearoyllipoteichoic acid (n=24), linked, glucose substituted  (cytosol)

511. isoheptadecanoyl-lipoteichoic acid synthesis (n=24), linked, unsubstituted (rxn10292), EC 2.7.8.12
   24 CDPglycerol + Diglucosyl-1,2 diisoheptadecanoylglycerol → 24 CMP + Isoheptadecanoyllipoteichoic acid (n=24), linked, unsubstituted  (cytosol)

512. isoheptadecanoyl-lipoteichoic acid synthesis (n=24), linked, glucose substituted (rxn10301), EC 2.4.1.52
   24 UDP-glucose + Isoheptadecanoyllipoteichoic acid (n=24), linked, unsubstituted → 24 UDP + Isoheptadecanoyllipoteichoic acid (n=24), linked, glucose substituted  (cytosol)

513. anteisoheptadecanoyl-lipoteichoic acid synthesis (n=24), linked, unsubstituted (rxn10293), EC 2.7.8.12
   24 CDPglycerol + Diglucosyl-1,2 dianteisoheptadecanoylglycerol → 24 CMP + Anteisoheptadecanoyllipoteichoic acid (n=24), linked, unsubstituted  (cytosol)

514. anteisoheptadecanoyl-lipoteichoic acid synthesis (n=24), linked, glucose substituted (rxn10302), EC 2.4.1.52
   24 UDP-glucose + Anteisoheptadecanoyllipoteichoic acid (n=24), linked, unsubstituted → 24 UDP + Anteisoheptadecanoyllipoteichoic acid (n=24), linked, glucose substituted  (cytosol)

515. isotetradecanoyl-lipoteichoic acid synthesis (n=24), linked, unsubstituted (rxn10294), EC 2.7.8.12
   24 CDPglycerol + Diglucosyl-1,2 diisotetradecanoylglycerol → 24 CMP + Isotetradecanoyllipoteichoic acid (n=24), linked, unsubstituted  (cytosol)

516. isotetradecanoyl-lipoteichoic acid synthesis (n=24), linked, glucose substituted (rxn10303), EC 2.4.1.52
   24 UDP-glucose + Isotetradecanoyllipoteichoic acid (n=24), linked, unsubstituted → 24 UDP + Isotetradecanoyllipoteichoic acid (n=24), linked, glucose substituted  (cytosol)

517. isopentadecanoyl-lipoteichoic acid synthesis (n=24), linked, unsubstituted (rxn10295), EC 2.7.8.12
   24 CDPglycerol + Diglucosyl-1,2 diisopentadecanoylglycerol → 24 CMP + Isopentadecanoyllipoteichoic acid (n=24), linked, unsubstituted  (cytosol)

518. isopentadecanoyl-lipoteichoic acid synthesis (n=24), linked, glucose substituted (rxn10304), EC 2.4.1.52
   24 UDP-glucose + Isopentadecanoyllipoteichoic acid (n=24), linked, unsubstituted → 24 UDP + Isopentadecanoyllipoteichoic acid (n=24), linked, glucose substituted  (cytosol)

519. anteisopentadecanoyl-lipoteichoic acid synthesis (n=24), linked, unsubstituted (rxn10296), EC 2.7.8.12
   24 CDPglycerol + Diglucosyl-1,2 dianteisopentadecanoylglycerol → 24 CMP + Anteisopentadecanoyllipoteichoic acid (n=24), linked, unsubstituted  (cytosol)

520. anteisopentadecanoyl-lipoteichoic acid synthesis (n=24), linked, glucose substituted (rxn10305), EC 2.4.1.52
   24 UDP-glucose + Anteisopentadecanoyllipoteichoic acid (n=24), linked, unsubstituted → 24 UDP + Anteisopentadecanoyllipoteichoic acid (n=24), linked, glucose substituted  (cytosol)

521. isohexadecanoyl-lipoteichoic acid synthesis (n=24), linked, unsubstituted (rxn10297), EC 2.7.8.12
   24 CDPglycerol + Diglucosyl-1,2 diisohexadecanoylglycerol → 24 CMP + Isohexadecanoyllipoteichoic acid (n=24), linked, unsubstituted  (cytosol)

522. isohexadecanoyl-lipoteichoic acid synthesis (n=24), linked, glucose substituted (rxn10306), EC 2.4.1.52
   24 UDP-glucose + Isohexadecanoyllipoteichoic acid (n=24), linked, unsubstituted → 24 UDP + Isohexadecanoyllipoteichoic acid (n=24), linked, glucose substituted  (cytosol)

523. S-Adenosyl-L-methionine:tRNA (uracil-5-)-methyltransferase (rxn11547), EC 2.1.1.35
   S-Adenosyl-L-methionine + tRNA uridine → S-Adenosyl-homocysteine + H+ + tRNA containing thymine  (cytosol)

524. S-Adenosyl-L-methionine:tRNA (guanine-N1-)-methyltransferase (rxn11548), EC 2.1.1.31
   S-Adenosyl-L-methionine + tRNA guanine → S-Adenosyl-homocysteine + H+ + tRNA containing N1-methylguanine  (cytosol)

525. S-Adenosyl-L-methionine:tRNA (guanine-N7-)-methyltransferase (rxn11550), EC 2.1.1.33
   S-Adenosyl-L-methionine + tRNA guanine → S-Adenosyl-homocysteine + tRNA containing N7-methylguanine  (cytosol)

526. S-Adenosyl-L-methionine:tRNA (guanosine-2'-O-)-methyltransferase (rxn11564), EC 2.1.1.34
   S-Adenosyl-L-methionine + tRNA guanine → S-Adenosyl-homocysteine + H+ + tRNA containing 2'-O-methylguanosine  (cytosol)

527. rxn11599, EC 3.5.2.6
   H2O + Penicillin G → H+ + Benzylpenicilloic acid  (cytosol)

528. 4-(phosphonooxy)threonine:NAD oxidoreductase (rxn11663), EC 1.1.1.262
   NAD + 4-(Phosphonooxy)-threonine ⇌ NADH + CO2 + 3-Amino-2-oxopropyl phosphate  (cytosol)

529. S-Adenosyl-L-methionine:tRNA (uracil-5-)-methyltransferase (rxn11951), EC 2.1.1.35
   S-Adenosyl-L-methionine + tRNA UpsiC → S-Adenosyl-homocysteine + H+ + tRNA TpsiC  (cytosol)

530. ferrochelatase (rxn12218)
   Fe2+ + Protoporphyrin ⇌ Heme + 2 H+  (cytosol)

531. adenine phosphoribosyltransferase (rxn12778), EC 2.4.2.7
   PPi + AICAR ⇌ PRPP + C04051  (cytosol)

532. 3-Hydroxybutyryl-CoA-hydratase (rxn13420)
   H2O + Crotonyl-CoA ⇌ 3-Hydroxybutyryl-CoA  (cytosol)

533. 3-Hydroxybutyryl-CoA-reductase (rxn13421)
   NAD + 3-Hydroxybutyryl-CoA ⇌ NADH + H+ + Acetoacetyl-CoA  (cytosol)

534. ferredoxin-NADP reductase (rxn13705), EC 1.18.1.2
   NADP + H+ + ferrodoxin (reduced form 4:2) ⇌ NADPH + ferrodoxin (oxidized form 4:2)  (cytosol)

535. NADH dehydrogenase (methylmenaquinone7 & no proton) (rxn13728), EC 1.6.99.3
   NADH + H+ + methylmenaquinone 7 → NAD + methymenaquinol 7  (cytosol)

536. proline oxidase (rxn13741), EC 1.5.1.2
   L-Proline + Ubiquinone-8 → H+ + 1-Pyrroline-5-carboxylate + Ubiquinol-8  (cytosol)

537. Peptidoglycan subunit synthesis (rxn13936)
   2 Undecaprenyl-diphospho-N-acetylmuramoyl--N-acetylglucosamine-L-ala-D-glu-meso-2-6-diaminopimeloyl-D-ala-D-ala → 2 H+ + 2 Bactoprenyl diphosphate + two linked disacharide pentapeptide murein units (uncrosslinked, middle of chain)  (cytosol)

538. ATP:N-acetyl-D-hexosamine 1-phosphotransferase (rxn14093), EC 2.7.1.162
   ATP + N-Acetyl-D-hexosamine ⇌ ADP + N-Acetyl-alpha-D-hexosamine 1-phosphate  (cytosol)

539. [enzyme]-S-sulfanylcysteine:tRNA-uridine sulfurtransferase(ATP-hydrolysing) (rxn14132), EC 2.8.1.4
   ATP + tRNA uridine + C15812 ⇌ PPi + AMP + C15811 + tRNA containing s2U  (cytosol)

540. Nitrite:(acceptor) oxidoreductase (rxn14173), EC 1.7.99.4
   2 H+ + 2 Cytochrome c2+ + Nitrate → H2O + Nitrite + 2 Cytochrome c3+  (cytosol)

541. N-acyl-L-homoserine-lactone lactonohydrolase (rxn14399), EC 3.1.1.81
   H2O + N-Acyl-L-homoserine lactone ⇌ N-Acyl-L-homoserine  (cytosol)

542. ATP:[protein]-L-tyrosine O-phosphotransferase (receptor-type) (rxn06181), EC 2.7.10.1, 2.7.10.2, 2.7.12.1, 2.7.12.2
   ATP + Protein tyrosine → ADP + Protein tyrosine phosphate  (cytosol)

543. Protein-tyrosine-phosphate phosphohydrolase (rxn06182), EC 3.1.3.48
   H2O + Protein tyrosine phosphate → Phosphate + H+ + Protein tyrosine  (cytosol)